# Benzoate degradation - Pectobacterium odoriferum
KEGG pathway pcv00362
Organism: Pectobacterium odoriferum (Prokaryotes > Bacteria > Enterobacteria > Pectobacterium)
Genes are placed on KEGG's reference pathway by orthology. The organism may not use every step.
Class: Metabolism > Xenobiotics biodegradation and metabolism

Reactions
  Cyclohexane-1-carboxylate => trans-4-Hydroxycyclohexanecarboxylate. Cyclohexane-1-carboxylate + 2 Reduced ferredoxin + Oxygen + 2 H+ <=> trans-4-Hydroxycyclohexanecarboxylate + 2 Oxidized ferredoxin + H2O (R13327, EC 1.14.15.40). Catalysed by ferredoxin, 2Fe-2S: BCS7_15335.
  2-Hydroxymuconate <=> gamma-Oxalocrotonate (R03966, EC 5.3.2.6). Catalysed by 4-oxalocrotonate tautomerase: BCS7_10575.
  3-Oxoadipyl-CoA => Succinyl-CoA + Acetyl-CoA. Succinyl-CoA + Acetyl-CoA <=> CoA + 3-Oxoadipyl-CoA (R00829, EC 2.3.1.16). Catalysed by acetyl-CoA acyltransferase: fadA (BCS7_00835), BCS7_14400.
  3-Carboxy-cis,cis-muconate => 2-Carboxy-2,5-dihydro-5-oxofuran-2-acetate. 2-Carboxy-2,5-dihydro-5-oxofuran-2-acetate <=> 3-Carboxy-cis,cis-muconate (R03307, EC 5.5.1.2). Catalysed by 3-carboxy-cis,cis-muconate cycloisomerase: BCS7_07460.
  Parapyruvate => Pyruvate. Parapyruvate <=> 2 Pyruvate (R00008, EC 4.1.3.17). Catalysed by 4-hydroxy-4-methyl-2-oxoglutarate aldolase: BCS7_04655.
  3-Hydroxypimeloyl-CoA => 3-Oxopimeloyl-CoA. 3-Hydroxypimeloyl-CoA + NAD+ <=> 3-Oxopimeloyl-CoA + NADH + H+ (R05305, EC 1.1.1.35). Catalysed by 3-hydroxyacyl-CoA dehydrogenase / enoyl-CoA hydratase / 3-hydroxybutyryl-CoA epimerase: fadJ (BCS7_14395); 3-hydroxyacyl-CoA dehydrogenase / enoyl-CoA hydratase / 3-hydroxybutyryl-CoA epimerase / enoyl-CoA isomerase: fadB (BCS7_00840).
  3-Oxopimeloyl-CoA => Glutaryl-CoA. 3-Oxopimeloyl-CoA + CoA <=> Glutaryl-CoA + Acetyl-CoA (R05586, EC 2.3.1.16). Catalysed by acetyl-CoA acyltransferase: fadA, BCS7_14400.
  Crotonoyl-CoA => (S)-3-Hydroxybutanoyl-CoA. (S)-3-Hydroxybutanoyl-CoA <=> Crotonoyl-CoA + H2O (R03026, EC 4.2.1.17). Catalysed by 3-hydroxyacyl-CoA dehydrogenase / enoyl-CoA hydratase / 3-hydroxybutyryl-CoA epimerase: fadJ; 3-hydroxyacyl-CoA dehydrogenase / enoyl-CoA hydratase / 3-hydroxybutyryl-CoA epimerase / enoyl-CoA isomerase: fadB.
  (S)-3-Hydroxybutanoyl-CoA => Acetoacetyl-CoA. (S)-3-Hydroxybutanoyl-CoA + NADP+ <=> Acetoacetyl-CoA + NADPH + H+ (R01976, EC 1.1.1.157). Catalysed by 3-hydroxybutyryl-CoA dehydrogenase: BCS7_13605.
  Acetoacetyl-CoA => Acetyl-CoA. 2 Acetyl-CoA <=> CoA + Acetoacetyl-CoA (R00238, EC 2.3.1.16). Catalysed by acetyl-CoA acyltransferase: fadA, BCS7_14400.
  4-Carboxy-4-hydroxy-2-oxoadipate <=> Oxaloacetate + Pyruvate (R00350, EC 4.1.3.17). Catalysed by 4-hydroxy-4-methyl-2-oxoglutarate aldolase: BCS7_04655.
